Acetyl-CoA biosynthesis in Sulfurimonas autotrophica DSM 16294

Class: Metabolic intermediate biosynthesis. Proteins placed by automatic annotation (unreviewed entries).

Sub-pathway: acetyl-CoA from acetate
Step 1 of 2: acetate kinase (EC 2.7.2.1). Genes: ackA (Saut_0644, E0UQ18)
  acetate + ATP = acetyl phosphate + ADP [RHEA:11352]
Step 2 of 2: phosphate acetyltransferase (EC 2.3.1.8). Genes: Saut_0643 (E0UQ17)
  acetyl-CoA + phosphate = acetyl phosphate + CoA [RHEA:19521]
